Pathway: DNA replication - Abrus precatorius (Indian licorice)
KEGG pathway aprc03030
Organism: Abrus precatorius (Indian licorice) (Eukaryotes > Plants > Eudicots > Pea family)
Derived from the reference map by orthology, which does not show that the pathway is active here.
Class: Genetic Information Processing > Replication and repair

Genes
  113846314: single-stranded DNA-binding protein, mitochondrial [K03111]
  113854640: DNA polymerase I B, chloroplastic/mitochondrial-like isoform X1 [K02335; EC 2.7.7.7]
  113874929: DNA polymerase I A, chloroplastic/mitochondrial-like isoform X1 [K02335; EC 2.7.7.7]
  113846064: replication protein
  113847937: replication protein
  113849796: replication protein
  113868901: replication protein
  113850126: proliferating cell nuclear antigen [K04802]
  113874602: proliferating cell nuclear antigen-like [K04802]
  113861789: DNA replication ATP-dependent helicase/nuclease DNA2 [K10742; EC 5.6.2.3, 3.1.-.-]
  113869255: flap endonuclease 1 isoform X1 [K04799; EC 3.1.-.-]
  113857904: DNA ligase 1 isoform X1 [K10747; EC 6.5.1.1, 6.5.1.6, 6.5.1.7]
  113870258: DNA polymerase alpha catalytic subunit [K02320; EC 2.7.7.7]
  113848946: DNA polymerase alpha subunit [K02321]
  113848525: DNA primase small subunit [K02684; EC 2.7.7.102]
  113856176: probable DNA primase large subunit [K02685]
  113866526: DNA polymerase delta catalytic subunit isoform X1 [K02327; EC 2.7.7.7]
  113863194: DNA polymerase delta small subunit isoform X1 [K02328]
  113855071: DNA polymerase delta subunit 3 isoform X1 [K03504]
  113852226: DNA polymerase delta subunit 4-like [K03505]
  113859222: uncharacterized protein LOC113859222 [K03505]
  113859736: DNA polymerase epsilon catalytic subunit A-like [K02324; EC 2.7.7.7]
  113867951: DNA polymerase epsilon subunit [K02325; EC 2.7.7.7]
  113858396: DNA polymerase epsilon subunit 3 [K02326; EC 2.7.7.7]
  113846086: DNA replication licensing factor MCM2 isoform X1 [K02540; EC 5.6.2.3]
  113858769: DNA replication licensing factor MCM3 [K02541; EC 5.6.2.3]
  113865500: DNA replication licensing factor MCM4 [K02212; EC 5.6.2.3]
  113847578: DNA replication licensing factor MCM5 isoform X1 [K02209; EC 5.6.2.3]
  113869095: DNA replication licensing factor MCM6 isoform X1 [K02542; EC 5.6.2.3]
  113863417: DNA replication licensing factor MCM7 [K02210; EC 5.6.2.3]
  113847129: replication protein
  113874747: replication protein
  113863611: replication protein
  113873467: replication protein
  113857374: replication factor [K10754]
